Organism: Davidia involucrata
Source: MapMan bin assignment (PLAZA 5.0)

Genes assigned to this bin (1):
- Dinv31840

MapMan bin: Vesicle trafficking > post-Golgi trafficking > clathrin coated vesicle (CCV) machinery > AP-2 cargo adaptor complex > small subunit sigma (AP2S)
Identifier: 22.3.1.3.4
Parent bin: Vesicle trafficking > post-Golgi trafficking > clathrin coated vesicle (CCV) machinery > AP-2 cargo adaptor complex
